Organism: Peronospora effusa. Proteins placed by automatic annotation (unreviewed entries).

Sub-pathway: L-homoserine from L-aspartate
Step 1 of 3: aspartate kinase (EC 2.7.2.4). Genes: DD238_004792 (A0A3M6VG21), DD238_001742 (A0A3M6VN16)
  L-aspartate + ATP = 4-phospho-L-aspartate + ADP [RHEA:23776]
Step 2 of 3: aspartate-semialdehyde dehydrogenase (EC 1.2.1.11). Genes: DD238_005292 (A0A3M6VNV2)
  L-aspartate 4-semialdehyde + phosphate + NADP(+) = 4-phospho-L-aspartate + NADPH + H(+) [RHEA:24284]
Step 3 of 3: homoserine dehydrogenase (EC 1.1.1.3). Genes: DD238_006520 (A0A3M6VL85)
  L-homoserine + NADP(+) = L-aspartate 4-semialdehyde + NADPH + H(+) [RHEA:15761]

Not placed at a step:
Other members. Genes: DD238_005197 (A0A3M6V7U3), DD238_002728 (A0A3M6VRL8)

Pathway: L-methionine biosynthesis via de novo pathway (amino-acid biosynthesis) in Peronospora effusa.
